Regulon: Solyc07g026680.2 targets
Species: Solanum lycopersicum
Database: PlantRegMap
Method: promoter scan with the factor's binding motif, no further support

Genes with the motif in their promoter (313):
ABC1K1, amadh2, BR1, Cab-1D, Cpn21, Eix2, gdh1, IAA19, JRE6, LAT52, Lemir, PSK1, SlSINA1, Solyc00g007350.1, Solyc00g042840.1, Solyc00g186050.1, Solyc00g207960.1, Solyc00g217960.1, Solyc01g005410.2, Solyc01g005630.1, Solyc01g006460.1, Solyc01g006580.2, Solyc01g009990.2, Solyc01g010020.2, Solyc01g014570.1,
Solyc01g016510.1, Solyc01g016560.1, Solyc01g016730.1, Solyc01g017590.1, Solyc01g020180.1, Solyc01g021720.1, Solyc01g056850.2, Solyc01g059890.1, Solyc01g065520.1, Solyc01g065820.1, Solyc01g065940.1, Solyc01g066860.2, Solyc01g067310.1, Solyc01g068250.2, Solyc01g068540.2, Solyc01g073780.2, Solyc01g074060.1, Solyc01g079560.2, Solyc01g090690.2, Solyc01g090810.2, Solyc01g091040.2, Solyc01g091700.2, Solyc01g091720.2, Solyc01g091770.2, Solyc01g094150.2,
Solyc01g095590.2, Solyc01g097420.1, Solyc01g097830.2, Solyc01g097840.2, Solyc01g099320.2, Solyc01g099980.2, Solyc01g100950.2, Solyc01g104350.2, Solyc01g104450.2, Solyc01g104720.2, Solyc01g106870.2, Solyc01g108200.2, Solyc01g108550.1, Solyc01g110800.2, Solyc01g112350.2, Solyc02g005240.1, Solyc02g014090.2, Solyc02g020980.2, Solyc02g020990.2, Solyc02g021300.1, Solyc02g021810.1, Solyc02g030230.2, Solyc02g031990.1, Solyc02g032790.1, Solyc02g036310.2,
Solyc02g038790.1, Solyc02g044020.1, Solyc02g062860.2, Solyc02g062870.2, Solyc02g062900.2, Solyc02g065770.2, Solyc02g070010.1, Solyc02g070740.1, Solyc02g071610.2, Solyc02g072090.1, Solyc02g072200.1, Solyc02g077110.2, Solyc02g077120.2, Solyc02g077930.1, Solyc02g078940.2, Solyc02g082400.2, Solyc02g082430.2, Solyc02g083140.2, Solyc02g083390.2, Solyc02g083660.1, Solyc02g084390.2, Solyc02g092830.2, Solyc02g093730.2, Solyc02g093870.2, Solyc02g094160.1,
Solyc02g094640.2, Solyc03g005600.2, Solyc03g005940.2, Solyc03g007550.2, Solyc03g007600.2, Solyc03g007810.2, Solyc03g025250.2, Solyc03g033460.2, Solyc03g044640.1, Solyc03g044920.1, Solyc03g045100.1, Solyc03g046320.2, Solyc03g046440.1, Solyc03g051780.1, Solyc03g081260.2, Solyc03g097110.2, Solyc03g097770.2, Solyc03g098260.1, Solyc03g111700.2, Solyc03g114370.2, Solyc03g114680.2, Solyc03g116680.2, Solyc03g117590.2, Solyc03g117960.2, Solyc03g118850.2,
Solyc03g119320.1, Solyc03g121300.2, Solyc03g122250.2, Solyc04g005270.1, Solyc04g005570.2, Solyc04g008430.1, Solyc04g015420.1, Solyc04g018150.1, Solyc04g025920.2, Solyc04g026370.1, Solyc04g026380.2, Solyc04g049730.1, Solyc04g050600.1, Solyc04g053040.2, Solyc04g063390.2, Solyc04g072810.2, Solyc04g080150.1, Solyc04g080300.2, Solyc04g082570.2, Solyc05g008040.2, Solyc05g013640.1, Solyc05g016250.2, Solyc05g016390.2, Solyc05g018600.2, Solyc05g018670.1,
Solyc05g024490.2, Solyc05g026270.1, Solyc05g026300.1, Solyc05g042010.1, Solyc05g046270.2, Solyc05g051430.2, Solyc05g051500.2, Solyc05g051780.2, Solyc05g051900.2, Solyc05g052170.2, Solyc05g054950.2, Solyc06g008810.2, Solyc06g009150.1, Solyc06g009560.1, Solyc06g048580.1, Solyc06g053220.2, Solyc06g053680.1, Solyc06g054570.1, Solyc06g054640.1, Solyc06g060510.1, Solyc06g062620.2, Solyc06g064670.1, Solyc06g065020.2, Solyc06g066420.2, Solyc06g072590.2,
Solyc06g072600.2, Solyc06g073090.2, Solyc06g075170.1, Solyc06g076690.2, Solyc06g083160.1, Solyc06g084310.2, Solyc06g084580.1, Solyc07g005880.2, Solyc07g006390.1, Solyc07g006650.2, Solyc07g017550.1, Solyc07g018090.2, Solyc07g019550.1, Solyc07g021550.2, Solyc07g024040.1, Solyc07g026920.1, Solyc07g032320.1, Solyc07g039240.1, Solyc07g041140.1, Solyc07g042220.1, Solyc07g043450.1, Solyc07g044970.1, Solyc07g047630.1, Solyc07g053890.2, Solyc07g053990.2,
Solyc07g054750.1, Solyc07g056070.1, Solyc07g064280.2, Solyc07g066460.2, Solyc08g006000.2, Solyc08g006080.1, Solyc08g007290.2, Solyc08g007550.1, Solyc08g007710.2, Solyc08g023330.1, Solyc08g045830.1, Solyc08g047890.1, Solyc08g062520.2, Solyc08g068550.1, Solyc08g074900.1, Solyc08g075850.2, Solyc08g075980.1, Solyc08g077730.2, Solyc08g078410.1, Solyc08g080000.2, Solyc09g007770.2, Solyc09g008180.1, Solyc09g009570.1, Solyc09g009690.2, Solyc09g010090.2,
Solyc09g011960.1, Solyc09g015190.1, Solyc09g015610.1, Solyc09g030370.2, Solyc09g031520.1, Solyc09g042520.1, Solyc09g042610.1, Solyc09g055410.1, Solyc09g055620.1, Solyc09g064670.1, Solyc09g065510.2, Solyc09g066050.2, Solyc09g072880.2, Solyc09g083130.2, Solyc09g083440.2, Solyc09g084440.2, Solyc09g084470.2, Solyc09g089510.2, Solyc09g089550.2, Solyc09g098560.2, Solyc10g006060.2, Solyc10g008550.2, Solyc10g008820.2, Solyc10g012140.1, Solyc10g017840.1,
Solyc10g018000.1, Solyc10g018300.1, Solyc10g018800.1, Solyc10g024390.1, Solyc10g039330.1, Solyc10g039380.1, Solyc10g044830.1, Solyc10g046990.1, Solyc10g047620.1, Solyc10g049430.1, Solyc10g050120.1, Solyc10g050490.1, Solyc10g050510.1, Solyc10g051100.1, Solyc10g061930.1, Solyc10g074910.1, Solyc10g079290.1, Solyc10g079990.1, Solyc10g080270.1, Solyc10g081060.1, Solyc10g085100.1, Solyc11g006830.1, Solyc11g011820.1, Solyc11g020400.1, Solyc11g022420.1,
Solyc11g022440.1, Solyc11g028020.1, Solyc11g028250.1, Solyc11g030400.1, Solyc11g039660.1, Solyc11g039780.1, Solyc11g042580.1, Solyc11g044890.1, Solyc11g061830.1, Solyc11g063690.1, Solyc11g065100.1, Solyc11g065680.1, Solyc11g066660.1, Solyc11g067010.1, Solyc12g008400.1, Solyc12g010090.1, Solyc12g014110.1, Solyc12g017430.1, Solyc12g017630.1, Solyc12g019550.1, Solyc12g035190.1, Solyc12g035290.1, Solyc12g036750.1, Solyc12g036760.1, Solyc12g036770.1,
Solyc12g042600.1, Solyc12g044610.1, Solyc12g044810.1, Solyc12g088250.1, Solyc12g088280.1, Solyc12g096830.1, Solyc12g099170.1, SQD1, STP11, TBG2, TRM6/7/8a, VP2, VPE3
